Organism: Chryseobacterium taeanense. Proteins placed by automatic annotation (unreviewed entries).

Sub-pathway: glycine from L-serine
Step 1 of 1: glycine hydroxymethyltransferase (EC 2.1.2.1). Genes: glyA (SAMN05421846_101509, A0A1G8EBW4)
  (6R)-5,10-methylene-5,6,7,8-tetrahydrofolate + glycine + H2O = (6S)-5,6,7,8-tetrahydrofolate + L-serine [RHEA:15481]

Pathway: glycine biosynthesis (amino-acid biosynthesis) in Chryseobacterium taeanense.
